Organism: Lautropia dentalis. Proteins placed by automatic annotation (unreviewed entries).

Sub-pathway: CDP-diacylglycerol from sn-glycerol 3-phosphate
Step 3 of 3: phosphatidate cytidylyltransferase (EC 2.7.7.41). Genes: EHV23_04550 (A0A426FS28)
  a 1,2-diacyl-sn-glycero-3-phosphate + CTP + H(+) = a CDP-1,2-diacyl-sn-glycerol + diphosphate [RHEA:16229]

Pathway: CDP-diacylglycerol biosynthesis (phospholipid metabolism) in Lautropia dentalis.
